Disease: pontocerebellar hypoplasia type 2E
Species: Mus musculus
Database: Rat Genome Database disease ontology annotations
Description: A pontocerebellar hypoplasia that is characterized by profoundly impaired intellectual development, progressive microcephaly, spasticity, and early-onset epilepsy that has material basis in compound heterozygous mutation in the VPS53 gene on chromosome 17p13.
Identifier: DOID:0060271
Synonyms: PCH2E
Parent terms: is a autosomal recessive disease; is a pontocerebellar hypoplasia type 2
Evidence codes: ISO sequence orthology

Genes annotated directly (1):
- Vps53 (VPS53 GARP complex subunit): ISO from OMIM; ISO from ClinVar PMID:17576681
